Organism: Elaeis guineensis
Source: MapMan bin assignment (PLAZA 5.0)

Subgroup 1 (2):
p5.00_sc00072_p0105 p5.00_sc00303_p0002

Subgroup 2 (2):
p5.00_sc00010_p0147, p5.00_sc00042_p0132

Subgroup 3 (4):
p5.00_sc00008_p0268, p5.00_sc00061_p0015, p5.00_sc00063_p0011, p5.00_sc00167_p0023

Non-catalytic regulator (3):
p5.00_sc00008_p0234, p5.00_sc00061_p0085, p5.00_sc00063_p0045

MapMan bin: Cell wall organisation > pectin > modification and degradation > polygalacturonase activities
Identifier: 21.3.5.1
Parent bin: Cell wall organisation > pectin > modification and degradation
Child terms with annotated genes: Cell wall organisation > pectin > modification and degradation > polygalacturonase activities > polygalacturonase (QRT2) (2); Cell wall organisation > pectin > modification and degradation > polygalacturonase activities > polygalacturonase (QRT3) (2); Cell wall organisation > pectin > modification and degradation > polygalacturonase activities > polygalacturonase (PGX1) (4); Cell wall organisation > pectin > modification and degradation > polygalacturonase activities > non-catalytic polygalacturonase regulator (3)
